A KEGG organism pathway
Organism: Geobacillus sp. Y412MC52 (Prokaryotes > Bacteria > Bacilli > Geobacillus)
Genes are placed on KEGG's reference pathway by orthology. The organism may not use every step.

[Reaction sequence 1]
1. Pyruvate + Thiamin diphosphate => 2-(alpha-Hydroxyethyl)thiamine diphosphate. Pyruvate + Thiamin diphosphate <=> 2-(alpha-Hydroxyethyl)thiamine diphosphate + CO2 (R00014, EC 1.2.4.1). Catalysed by pyruvate dehydrogenase E1 component subunit alpha: GYMC52_0958, GYMC52_3349; pyruvate dehydrogenase E1 component subunit beta: GYMC52_0959, GYMC52_3348.
2. 2-(alpha-Hydroxyethyl)thiamine diphosphate + Enzyme N6-(lipoyl)lysine <=> [Dihydrolipoyllysine-residue acetyltransferase] S-acetyldihydrolipoyllysine + Thiamin diphosphate (R03270, EC 1.2.4.1). Catalysed by pyruvate dehydrogenase E1 component subunit alpha: GYMC52_0958, GYMC52_3349; pyruvate dehydrogenase E1 component subunit beta: GYMC52_0959, GYMC52_3348.
3. [Dihydrolipoyllysine-residue acetyltransferase] S-acetyldihydrolipoyllysine => Acetyl-CoA + Enzyme N6-(dihydrolipoyl)lysine. Acetyl-CoA + Enzyme N6-(dihydrolipoyl)lysine <=> CoA + [Dihydrolipoyllysine-residue acetyltransferase] S-acetyldihydrolipoyllysine (R02569, EC 2.3.1.12). Catalysed by pyruvate dehydrogenase E2 component (dihydrolipoyllysine-residue acetyltransferase): GYMC52_0641, GYMC52_0960, GYMC52_3350.
* Alternative to steps 1-3: Pyruvate => Acetyl-CoA. Pyruvate + CoA + NAD+ <=> Acetyl-CoA + CO2 + NADH + H+ (R00209, EC 1.2.1.104). Catalysed by pyruvate dehydrogenase E1 component subunit alpha: GYMC52_0958, GYMC52_3349; pyruvate dehydrogenase E1 component subunit beta: GYMC52_0959, GYMC52_3348; dihydrolipoyl dehydrogenase: GYMC52_0961, GYMC52_2401; pyruvate dehydrogenase E2 component (dihydrolipoyllysine-residue acetyltransferase): GYMC52_0641, GYMC52_0960, GYMC52_3350.
4. Enzyme N6-(dihydrolipoyl)lysine <=> Enzyme N6-(lipoyl)lysine. Enzyme N6-(dihydrolipoyl)lysine + NAD+ <=> Enzyme N6-(lipoyl)lysine + NADH + H+ (R07618, EC 1.8.1.4). Catalysed by dihydrolipoyl dehydrogenase: GYMC52_0961, GYMC52_2401.

[Reaction sequence 2]
1. Glycine + Lipoylprotein <=> [Protein]-S8-aminomethyldihydrolipoyllysine + CO2 (R03425, EC 1.4.4.2). Catalysed by glycine cleavage system P protein (glycine dehydrogenase) subunit 1: GYMC52_2453; glycine cleavage system P protein (glycine dehydrogenase) subunit 2: GYMC52_2452.
2. [Protein]-S8-aminomethyldihydrolipoyllysine + Tetrahydrofolate <=> Dihydrolipoylprotein + 5,10-Methylenetetrahydrofolate + Ammonia (R04125, EC 2.1.2.10). Catalysed by glycine cleavage system T protein (aminomethyltransferase): GYMC52_2454.
3. Dihydrolipoylprotein <=> Lipoylprotein. Dihydrolipoylprotein + NAD+ <=> Lipoylprotein + NADH + H+ (R03815, EC 1.8.1.4). Catalysed by dihydrolipoyl dehydrogenase: GYMC52_0961, GYMC52_2401.
4. From the substrate of step 2: Glycine + Tetrahydrofolate => Ammonia + 5,10-Methylenetetrahydrofolate. Glycine + Tetrahydrofolate + NAD+ <=> 5,10-Methylenetetrahydrofolate + Ammonia + CO2 + NADH + H+ (R01221, EC 1.4.1.27). Catalysed by glycine cleavage system P protein (glycine dehydrogenase) subunit 1: GYMC52_2453; glycine cleavage system P protein (glycine dehydrogenase) subunit 2: GYMC52_2452; dihydrolipoyl dehydrogenase: GYMC52_0961, GYMC52_2401; glycine cleavage system T protein (aminomethyltransferase): GYMC52_2454; glycine cleavage system H protein: GYMC52_3109.

[Reaction sequence 3]
1. Octanoyl-[acp] => [Glycine cleavage system H]-N6-octanoyl-L-lysine. Octanoyl-[acp] + Glycine cleavage system H <=> [Glycine cleavage system H]-N6-octanoyl-L-lysine + Acyl-carrier protein (R12428, EC 2.3.1.181). Catalysed by lipoyl(octanoyl) transferase: GYMC52_2449.
2. [Glycine cleavage system H]-N6-octanoyl-L-lysine => Dihydrolipoylprotein. [Glycine cleavage system H]-N6-octanoyl-L-lysine + [Fe-S] cluster scaffold protein carrying a [4Fe-4S]2+ cluster + 2 S-Adenosyl-L-methionine + 2 Reduced [2Fe-2S] ferredoxin + 8 H+ <=> Dihydrolipoylprotein + [Fe-S] cluster scaffold protein + 2 Hydrogen sulfide + 4 Fe2+ + 2 L-Methionine + 2 5'-Deoxyadenosine + 2 Oxidized [2Fe-2S] ferredoxin (R12424, EC 2.8.1.8). Catalysed by lipoyl synthase: GYMC52_3074.
3. Dihydrolipoylprotein => Enzyme N6-(dihydrolipoyl)lysine. Dihydrolipoylprotein + Lipoyl-carrier protein E2 <=> Glycine cleavage system H + Enzyme N6-(dihydrolipoyl)lysine (R12432, EC 2.3.1.204). Catalysed by lipoyl-[GcvH]:protein N-lipoyltransferase: GYMC52_3503.

[Further reactions]
* [Lipoyl-carrier protein E2]-N6-octanoyl-L-lysine => Enzyme N6-(dihydrolipoyl)lysine. [Lipoyl-carrier protein E2]-N6-octanoyl-L-lysine + [Fe-S] cluster scaffold protein carrying a [4Fe-4S]2+ cluster + 2 S-Adenosyl-L-methionine + 2 Reduced [2Fe-2S] ferredoxin + 8 H+ <=> Enzyme N6-(dihydrolipoyl)lysine + [Fe-S] cluster scaffold protein + 2 Hydrogen sulfide + 4 Fe2+ + 2 L-Methionine + 2 5'-Deoxyadenosine + 2 Oxidized [2Fe-2S] ferredoxin (R12423, EC 2.8.1.8). Catalysed by lipoyl synthase: GYMC52_3074.
* Links Enzyme N6-(dihydrolipoyl)lysine + 2-Methylpropanoyl-CoA and [Dihydrolipoyllysine-residue (2-methylpropanoyl)transferase] S-(2-methylpropanoyl)dihydrolipoyllysine. 2-Methylpropanoyl-CoA + Enzyme N6-(dihydrolipoyl)lysine <=> CoA + [Dihydrolipoyllysine-residue (2-methylpropanoyl)transferase] S-(2-methylpropanoyl)dihydrolipoyllysine (R02662, EC 2.3.1.168). Catalysed by 2-oxoisovalerate dehydrogenase E2 component (dihydrolipoyl transacylase): GYMC52_2398.
* Links Enzyme N6-(dihydrolipoyl)lysine + (S)-2-Methylbutanoyl-CoA and [Dihydrolipoyllysine-residue (2-methylpropanoyl)transferase] S-(2-methylbutanoyl)dihydrolipoyllysine. (S)-2-Methylbutanoyl-CoA + Enzyme N6-(dihydrolipoyl)lysine <=> CoA + [Dihydrolipoyllysine-residue (2-methylpropanoyl)transferase] S-(2-methylbutanoyl)dihydrolipoyllysine (R03174, EC 2.3.1.168). Catalysed by 2-oxoisovalerate dehydrogenase E2 component (dihydrolipoyl transacylase): GYMC52_2398.
* Links Enzyme N6-(dihydrolipoyl)lysine + 3-Methylbutanoyl-CoA and [Dihydrolipoyllysine-residue (2-methylpropanoyl)transferase] S-(3-methylbutanoyl)dihydrolipoyllysine. 3-Methylbutanoyl-CoA + Enzyme N6-(dihydrolipoyl)lysine <=> CoA + [Dihydrolipoyllysine-residue (2-methylpropanoyl)transferase] S-(3-methylbutanoyl)dihydrolipoyllysine (R04097, EC 2.3.1.168). Catalysed by 2-oxoisovalerate dehydrogenase E2 component (dihydrolipoyl transacylase): GYMC52_2398.
* 2-Oxoglutarate + Thiamin diphosphate => 3-Carboxy-1-hydroxypropyl-ThPP. 2-Oxoglutarate + Thiamin diphosphate <=> 3-Carboxy-1-hydroxypropyl-ThPP + CO2 (R00621, EC 1.2.4.2). Catalysed by 2-oxoglutarate dehydrogenase E1 component: GYMC52_0923.
* 3-Carboxy-1-hydroxypropyl-ThPP + Enzyme N6-(lipoyl)lysine <=> [Dihydrolipoyllysine-residue succinyltransferase] S-succinyldihydrolipoyllysine + Thiamin diphosphate (R03316, EC 1.2.4.2). Catalysed by 2-oxoglutarate dehydrogenase E1 component: GYMC52_0923.
* Links Thiamin diphosphate + 3-Methyl-2-oxobutanoic acid and 2-Methyl-1-hydroxypropyl-ThPP. 3-Methyl-2-oxobutanoic acid + Thiamin diphosphate <=> 2-Methyl-1-hydroxypropyl-ThPP + CO2 (R07599, EC 1.2.4.4). Catalysed by 2-oxoisovalerate dehydrogenase E1 component subunit alpha: GYMC52_1983, GYMC52_2400; 2-oxoisovalerate dehydrogenase E1 component subunit beta: GYMC52_1982, GYMC52_2399.
* Links 2-Methyl-1-hydroxypropyl-ThPP + Enzyme N6-(lipoyl)lysine and Thiamin diphosphate + [Dihydrolipoyllysine-residue (2-methylpropanoyl)transferase] S-(2-methylpropanoyl)dihydrolipoyllysine. 2-Methyl-1-hydroxypropyl-ThPP + Enzyme N6-(lipoyl)lysine <=> [Dihydrolipoyllysine-residue (2-methylpropanoyl)transferase] S-(2-methylpropanoyl)dihydrolipoyllysine + Thiamin diphosphate (R07600, EC 1.2.4.4). Catalysed by 2-oxoisovalerate dehydrogenase E1 component subunit alpha: GYMC52_1983, GYMC52_2400; 2-oxoisovalerate dehydrogenase E1 component subunit beta: GYMC52_1982, GYMC52_2399.
* Links Thiamin diphosphate + 4-Methyl-2-oxopentanoate and 3-Methyl-1-hydroxybutyl-ThPP. 4-Methyl-2-oxopentanoate + Thiamin diphosphate <=> 3-Methyl-1-hydroxybutyl-ThPP + CO2 (R07601, EC 1.2.4.4). Catalysed by 2-oxoisovalerate dehydrogenase E1 component subunit alpha: GYMC52_1983, GYMC52_2400; 2-oxoisovalerate dehydrogenase E1 component subunit beta: GYMC52_1982, GYMC52_2399.
* Links 3-Methyl-1-hydroxybutyl-ThPP + Enzyme N6-(lipoyl)lysine and Thiamin diphosphate + [Dihydrolipoyllysine-residue (2-methylpropanoyl)transferase] S-(3-methylbutanoyl)dihydrolipoyllysine. 3-Methyl-1-hydroxybutyl-ThPP + Enzyme N6-(lipoyl)lysine <=> [Dihydrolipoyllysine-residue (2-methylpropanoyl)transferase] S-(3-methylbutanoyl)dihydrolipoyllysine + Thiamin diphosphate (R07602, EC 1.2.4.4). Catalysed by 2-oxoisovalerate dehydrogenase E1 component subunit alpha: GYMC52_1983, GYMC52_2400; 2-oxoisovalerate dehydrogenase E1 component subunit beta: GYMC52_1982, GYMC52_2399.
* Links Thiamin diphosphate + (S)-3-Methyl-2-oxopentanoic acid and 2-Methyl-1-hydroxybutyl-ThPP. (S)-3-Methyl-2-oxopentanoic acid + Thiamin diphosphate <=> 2-Methyl-1-hydroxybutyl-ThPP + CO2 (R07603, EC 1.2.4.4). Catalysed by 2-oxoisovalerate dehydrogenase E1 component subunit alpha: GYMC52_1983, GYMC52_2400; 2-oxoisovalerate dehydrogenase E1 component subunit beta: GYMC52_1982, GYMC52_2399.
* Links 2-Methyl-1-hydroxybutyl-ThPP + Enzyme N6-(lipoyl)lysine and Thiamin diphosphate + [Dihydrolipoyllysine-residue (2-methylpropanoyl)transferase] S-(2-methylbutanoyl)dihydrolipoyllysine. 2-Methyl-1-hydroxybutyl-ThPP + Enzyme N6-(lipoyl)lysine <=> [Dihydrolipoyllysine-residue (2-methylpropanoyl)transferase] S-(2-methylbutanoyl)dihydrolipoyllysine + Thiamin diphosphate (R07604, EC 1.2.4.4). Catalysed by 2-oxoisovalerate dehydrogenase E1 component subunit alpha: GYMC52_1983, GYMC52_2400; 2-oxoisovalerate dehydrogenase E1 component subunit beta: GYMC52_1982, GYMC52_2399.
* [Dihydrolipoyllysine-residue succinyltransferase] S-glutaryldihydrolipoyllysine => Enzyme N6-(dihydrolipoyl)lysine + Glutaryl-CoA. Glutaryl-CoA + Enzyme N6-(dihydrolipoyl)lysine <=> CoA + [Dihydrolipoyllysine-residue succinyltransferase] S-glutaryldihydrolipoyllysine (R02571, EC 2.3.1.61). Catalysed by 2-oxoglutarate dehydrogenase E2 component (dihydrolipoamide succinyltransferase): GYMC52_0924.
* [Dihydrolipoyllysine-residue succinyltransferase] S-succinyldihydrolipoyllysine => Succinyl-CoA + Enzyme N6-(dihydrolipoyl)lysine. Succinyl-CoA + Enzyme N6-(dihydrolipoyl)lysine <=> CoA + [Dihydrolipoyllysine-residue succinyltransferase] S-succinyldihydrolipoyllysine (R02570, EC 2.3.1.61). Catalysed by 2-oxoglutarate dehydrogenase E2 component (dihydrolipoamide succinyltransferase): GYMC52_0924.

The pathway described above: Lipoic acid metabolism - Geobacillus sp. Y412MC52
KEGG pathway gya00785
Class: Metabolism > Metabolism of cofactors and vitamins

[Modules complete in this genome]
* Glycine cleavage system (M00621)
* Pyruvate oxidation, pyruvate => acetyl-CoA (M00307)
* Lipoic acid biosynthesis, animals and bacteria, octanoyl-ACP => dihydrolipoyl-H => dihydrolipoyl-E2 (M00883)
